Organism: Oryza alta
Source: MapMan bin assignment (PLAZA 5.0)

Genes assigned to this bin (2):
- GWHGAZTO057889
- GWHGAZTO005553

MapMan bin: Photosynthesis > photophosphorylation > cytochrome b6/f complex > assembly > assembly factor (DAC)
Identifier: 1.1.2.9.6
Parent bin: Photosynthesis > photophosphorylation > cytochrome b6/f complex > assembly
